Lipid metabolism > lipid trafficking > endoplasmic reticulum-plastid lipid transfer > lipid trafficking cofactor (TGD5)
Lolium perenne, MapMan bin assignment (PLAZA 5.0)

Identifier: 5.8.2.4
Parent bin: Lipid metabolism > lipid trafficking > endoplasmic reticulum-plastid lipid transfer

Genes assigned to this bin (1):
- V3.Lp_chr5_0G5354
